Resveratrol biosynthesis

Organism: Corymbia citriodora
Source: Plant Reactome R-CCI-1119630; GO: stilbene biosynthetic process (GO:0009811)

Inferred computationally, by protein orthology, from the curated rice pathway; names of forms and residue numbers follow that pathway's proteins.

Part of: Secondary metabolism

Steps:

(1) 4-coumaroyl-CoA+coumaroyl-CoA+malonyl-CoA->bis-noryangonin+coenzyme A+CO2
Inputs: 4-coumaroyl-CoA + coumaroyl-CoA + Mal-CoA
Outputs: bis-noryangonin + CO2 + CoA-SH
Location: cytosol
Enzyme or catalyst: gene-BT93_I1222, acyltransferase activity, transferring groups other than amino-acyl groups (EC 2.3.1)
Where:
  Mal-CoA = malonyl-CoA(5-)
  CoA-SH = coenzyme A(4-)

Participating genes (1): gene-BT93_I1222